# Protein translocation > chloroplast > inner envelope TIC translocation system > redox regulon complex > component Tic55

Organism: Lotus japonicus
Source: MapMan bin assignment (PLAZA 5.0)

Genes assigned to this bin (1):
- Lj1g0021239

Identifier: 23.1.3.5.2
Parent bin: Protein translocation > chloroplast > inner envelope TIC translocation system > redox regulon complex
